Organism: Chryseolinea soli. Proteins placed by automatic annotation (unreviewed entries).

Member: thymidylate synthase (EC 2.1.1.45). Genes: thyA (D4L85_28150, A0A385SUJ3)
  dUMP + (6R)-5,10-methylene-5,6,7,8-tetrahydrofolate = 7,8-dihydrofolate + dTMP [RHEA:12104]

Pathway: dTTP biosynthesis (pyrimidine metabolism) in Chryseolinea soli.
